AGORA2 Bifidobacterium pseudocatenulatum ERR1204070: Thiamine metabolism
Organism: Bifidobacterium pseudocatenulatum ERR1204070
10 reactions and 9 genes.

reaction | equation | compartment | EC | gene rule | PMID
4-amino-5-hydroxymethyl-2-methylpyrimidine synthetase | 5-amino-1-(5-phospho-D-ribosyl)imidazole + H2O → 4-Amino-5-hydroxymethyl-2-methylpyrimidine + glycolaldehyde + 0.5 O2 + phosphate | cytosol | - | ERR1204070.contigs.RAST.CDS.1734 | -
hydroxymethylpyrimidine kinase (ATP) | 4-Amino-5-hydroxymethyl-2-methylpyrimidine + ATP → 4-Amino-2-methyl-5-phosphomethylpyrimidine + ADP + H+ | cytosol | 2.7.1.49 | ERR1204070.contigs.RAST.CDS.1330 | -
phosphomethylpyrimidine kinase | 4-Amino-2-methyl-5-phosphomethylpyrimidine + ATP → 2-Methyl-4-amino-5-hydroxymethylpyrimidine diphosphate + ADP | cytosol | 2.7.4.7 | ERR1204070.contigs.RAST.CDS.1330 | -
thiamine-phosphate diphosphorylase | 2-Methyl-4-amino-5-hydroxymethylpyrimidine diphosphate + 4-Methyl-5-(2-phosphoethyl)-thiazole + H+ → Diphosphate + Thiamin monophosphate | cytosol | 2.5.1.3 | ERR1204070.contigs.RAST.CDS.1331 | -
thiamine-phosphate kinase | ATP + Thiamin monophosphate → ADP + Thiamine diphosphate | cytosol | 2.7.4.16 | - | -
4-amino-2-methyl-5-phosphomethylpyrimidine synthetase | 5-amino-1-(5-phospho-D-ribosyl)imidazole + H2O + NAD+ → 4-Amino-2-methyl-5-phosphomethylpyrimidine + 2 Formate + 3 H+ + NADH | cytosol | - | - | -
thiazole phosphate synthesis | ATP + L-cysteine + 1-deoxy-D-xylulose 5-phosphate + L-tyrosine → 4-Hydroxy-benzyl alcohol + 4-Methyl-5-(2-phosphoethyl)-thiazole + L-alanine + AMP + CO2 + H2O + H+ + Diphosphate | cytosol | - | ERR1204070.contigs.RAST.CDS.1189 and ERR1204070.contigs.RAST.CDS.1190 and unknown genes and ERR1204070.contigs.RAST.CDS.1188 and unknown gene | -
Thiamin Pyrophosphokinase (Ec 2.7.6.2) | ATP + Thiamin → AMP + H+ + Thiamine diphosphate | cytosol | 2.7.6.2 | ERR1204070.contigs.RAST.CDS.1409 | -
thiaminase | H2O + Thiamin → 4-Amino-5-hydroxymethyl-2-methylpyrimidine + 4-Methyl-5-(2-hydroxyethyl)-thiazole + H+ | cytosol | 3.5.99.2 | ERR1204070.contigs.RAST.CDS.60 | -
hydroxyethylthiazole kinase | 4-Methyl-5-(2-hydroxyethyl)-thiazole + ATP → 4-Methyl-5-(2-phosphoethyl)-thiazole + ADP + H+ | cytosol | 2.7.1.50 | ERR1204070.contigs.RAST.CDS.1332 | -

Genes: ERR1204070.contigs.RAST.CDS.1734, ERR1204070.contigs.RAST.CDS.1332, ERR1204070.contigs.RAST.CDS.1330, ERR1204070.contigs.RAST.CDS.1189, ERR1204070.contigs.RAST.CDS.1190, ERR1204070.contigs.RAST.CDS.1188, ERR1204070.contigs.RAST.CDS.1409, ERR1204070.contigs.RAST.CDS.60, ERR1204070.contigs.RAST.CDS.1331